EMBL GEMs Sporolactobacillus vineae DSM 21990 SL153: Butanoate metabolism
Organism: Sporolactobacillus vineae DSM 21990 SL153
4 reactions and 3 genes.
The model file names no subsystems; reactions are grouped by the subsystem or pathway that their identifiers have in BiGG, VMH, KEGG or MetaCyc, so a group may be only a fragment of its pathway.

- NAD+ + R Acetoin -> H+ + NADH + Diacetyl in the cytosol. Acetoin dehydrogenase (EC 1.1.1.303), encoded by WP_010632872.1.
- ATP + Butyrate (n-C4:0) -> ADP + Butanoyl phosphate in the cytosol. Butyrate kinase (EC 2.7.2.7), no gene assigned.
- Butanoyl-CoA + Phosphate <-> CoA + Butanoyl phosphate in the cytosol. Phosphate butyryltransferase (EC 2.3.1.19), encoded by WP_010630671.1.
- CO2 + H2O <-> H+ + Bicarbonate in the cytosol. HCO3 equilibration reaction (EC 4.2.1.1), encoded by WP_010630519.1 (can also be spontaneous).

Genes: WP_010632872.1, WP_010630519.1, WP_010630671.1